A KEGG organism pathway
Organism: Niveibacterium microcysteis (Prokaryotes > Bacteria > Betaproteobacteria > Niveibacterium)
The steps and any description are KEGG's general ones. This genome's genes are matched to them by orthology.

Reactions:
- 3-Chloro-2-methyldienelactone => 3-Chloro-2-methylmaleylacetate. 3-Chloro-2-methyldienelactone + H2O <=> 3-Chloro-2-methylmaleylacetate (R09220, EC 3.1.1.45). Catalysed by carboxymethylenebutenolidase: JY500_01260.
- 2-Chloro-5-methyl-cis-dienelactone => 2-Chloro-5-methylmaleylacetate. 2-Chloro-5-methyl-cis-dienelactone + H2O <=> 2-Chloro-5-methylmaleylacetate (R09222, EC 3.1.1.45). Catalysed by carboxymethylenebutenolidase: JY500_01260.

Name of this pathway: Toluene degradation - Niveibacterium microcysteis
KEGG pathway niv00623
Class: Metabolism > Xenobiotics biodegradation and metabolism
